Succinyl-CoA degradation in Carassius auratus

Class: Ketone metabolism. Proteins placed by automatic annotation (unreviewed entries).

Sub-pathway: acetoacetyl-CoA from succinyl-CoA
Step 1 of 1: 3-oxoacid CoA-transferase (EC 2.8.3.5). Genes: LOC113038640 (A0A6P6IXK4), LOC113038910 (A0A6P6IYX2), LOC113096336 (A0A6P6P9R8), oxct1a (A0A6P6PXI8)
  a 3-oxo acid + succinyl-CoA = a 3-oxoacyl-CoA + succinate [RHEA:24564]
  acetoacetate + succinyl-CoA = acetoacetyl-CoA + succinate [RHEA:25480]
